Protein translocation > chloroplast > thylakoid membrane Tat translocation system > dual-targeted component TatA
Chenopodium quinoa, MapMan bin assignment (MapMan store resource 546)

Identifier: 23.1.6.1
Parent bin: Protein translocation > chloroplast > thylakoid membrane Tat translocation system

Genes assigned to this bin (1):
- aur62001008-ra
